A KEGG organism pathway
Organism: Saccharibacillus brassicae (Prokaryotes > Bacteria > Bacilli > Saccharibacillus)
The steps and any description are KEGG's general ones. This genome's genes are matched to them by orthology.

## Reactions
* Succinate semialdehyde => Succinate. Succinate semialdehyde + NAD+ + H2O <=> Succinate + NADH + H+ (R00713, EC 1.2.1.16). Catalysed by succinate-semialdehyde dehydrogenase / glutarate-semialdehyde dehydrogenase: FFV09_23545.
* Succinate semialdehyde => Succinate. Succinate semialdehyde + NADP+ + H2O <=> Succinate + NADPH + H+ (R00714, EC 1.2.1.16, 1.2.1.79). Catalysed by succinate-semialdehyde dehydrogenase / glutarate-semialdehyde dehydrogenase: FFV09_23545.
* L-Glutamate <=> Ammonia + 2-Oxoglutarate. L-Glutamate + NADP+ + H2O <=> 2-Oxoglutarate + Ammonia + NADPH + H+ (R00248, EC 1.4.1.13, 1.4.1.4). Catalysed by glutamate dehydrogenase (NADP+): FFV09_04325; glutamate synthase (NADPH) large chain: gltB (FFV09_16615); glutamate synthase (NADPH) small chain: FFV09_22555.
* L-Glutamine + 2-Oxoglutarate => L-Glutamate. 2 L-Glutamate + NADP+ <=> L-Glutamine + 2-Oxoglutarate + NADPH + H+ (R00114, EC 1.4.1.13). Catalysed by glutamate synthase (NADPH) large chain: gltB; glutamate synthase (NADPH) small chain: FFV09_22555.
* L-Glutamate => L-Glutamine. ATP + L-Glutamate + Ammonia <=> ADP + Orthophosphate + L-Glutamine (R00253, EC 6.3.1.2). Catalysed by glutamine synthetase: glnA (FFV09_17785), glnA (FFV09_23145).
* L-Glutamine => Ammonia + L-Glutamate. L-Glutamine + H2O <=> L-Glutamate + Ammonia (R00256, EC 3.5.1.2, 6.3.5.5). Catalysed by glutaminase: glsA (FFV09_19000); carbamoyl-phosphate synthase large subunit: carB (FFV09_02685); carbamoyl-phosphate synthase small subunit: carA (FFV09_02690), carA (FFV09_20035); phosphoribosylformylglycinamidine synthase subunit PurQ / glutaminase: purQ (FFV09_14240).
* L-Glutamine => Carbamoyl phosphate. 2 ATP + L-Glutamine + HCO3- + H2O <=> 2 ADP + Orthophosphate + L-Glutamate + Carbamoyl phosphate (R00575, EC 6.3.5.5). Catalysed by carbamoyl-phosphate synthase large subunit: carB; carbamoyl-phosphate synthase small subunit: carA.
* 2-Oxoglutaramate => 2-Oxoglutarate. 2-Oxoglutaramate + H2O <=> 2-Oxoglutarate + Ammonia (R00269, EC 3.5.1.3). Catalysed by omega-amidase: FFV09_15525.
* L-Glutamine => D-Glucosamine 6-phosphate. L-Glutamine + D-Fructose 6-phosphate <=> L-Glutamate + D-Glucosamine 6-phosphate (R00768, EC 2.6.1.16). Catalysed by glutamine---fructose-6-phosphate transaminase (isomerizing): glmS (FFV09_07390).
* L-Glutamine => 5-Phosphoribosylamine. 5-Phosphoribosylamine + Diphosphate + L-Glutamate <=> L-Glutamine + 5-Phospho-alpha-D-ribose 1-diphosphate + H2O (R01072, EC 2.4.2.14). Catalysed by amidophosphoribosyltransferase: FFV09_14250.
* Pyruvate => L-Alanine. L-Alanine + NAD+ + H2O <=> Pyruvate + Ammonia + NADH + H+ (R00396, EC 1.4.1.1). Catalysed by alanine dehydrogenase: ald (FFV09_01455).
* L-Alanine => Pyruvate. L-Alanine + Glyoxylate <=> Pyruvate + Glycine (R00369, EC 2.6.1.44). Catalysed by alanine-glyoxylate transaminase / (R)-3-amino-2-methylpropionate-pyruvate transaminase: FFV09_13600.
* 2-Oxosuccinamate => Oxaloacetate. 2-Oxosuccinamate + H2O <=> Oxaloacetate + Ammonia (R00348, EC 3.5.1.3). Catalysed by omega-amidase: FFV09_15525.
* L-Aspartate => Oxaloacetate. L-Aspartate + H2O + Oxygen <=> Oxaloacetate + Ammonia + Hydrogen peroxide (R00357, EC 1.4.3.16). Catalysed by L-aspartate oxidase: nadB (FFV09_13055).
* L-Asparagine => L-Aspartate. L-Asparagine + H2O <=> L-Aspartate + Ammonia (R00485, EC 3.5.1.1). Catalysed by L-asparaginase: FFV09_04155.
* L-Aspartate => Fumarate. L-Aspartate <=> Fumarate + Ammonia (R00490, EC 4.3.1.1). Catalysed by aspartate ammonia-lyase: aspA (FFV09_01445).
* L-Aspartate => N6-(1,2-Dicarboxyethyl)-AMP. GTP + IMP + L-Aspartate <=> GDP + Orthophosphate + N6-(1,2-Dicarboxyethyl)-AMP (R01135, EC 6.3.4.4). Catalysed by adenylosuccinate synthase: FFV09_10465.
* N6-(1,2-Dicarboxyethyl)-AMP => Fumarate. N6-(1,2-Dicarboxyethyl)-AMP <=> Fumarate + AMP (R01083, EC 4.3.2.2). Catalysed by adenylosuccinate lyase: purB (FFV09_14225).
* L-Aspartate => N-Carbamoyl-L-aspartate. Carbamoyl phosphate + L-Aspartate <=> Orthophosphate + N-Carbamoyl-L-aspartate (R01397, EC 2.1.3.2). Catalysed by aspartate carbamoyltransferase catalytic subunit: FFV09_02700.
* L-Aspartate => N-(L-Arginino)succinate. ATP + L-Citrulline + L-Aspartate <=> AMP + Diphosphate + N-(L-Arginino)succinate (R01954, EC 6.3.4.5). Catalysed by argininosuccinate synthase: FFV09_08190.
* N-(L-Arginino)succinate => Fumarate. N-(L-Arginino)succinate <=> Fumarate + L-Arginine (R01086, EC 4.3.2.1). Catalysed by argininosuccinate lyase: argH (FFV09_08185).

Name of this pathway: Alanine, aspartate and glutamate metabolism - Saccharibacillus brassicae
KEGG pathway saca00250
Class: Metabolism > Amino acid metabolism
